A KEGG organism pathway
Organism: Actomonas aquatica (Prokaryotes > Bacteria > Verrucomicrobiota > Actomonas)
The steps and any description are KEGG's general ones. This genome's genes are matched to them by orthology.
Only part of this genome's gene assignments is listed here.

Reaction sequence 1 (genes listed for only part of it):
1. Propanoyl-CoA => (S)-Methylmalonyl-CoA. Reaction R01859.
2. (S)-Methylmalonyl-CoA => (R)-Methylmalonyl-CoA. (R)-Methylmalonyl-CoA <=> (S)-Methylmalonyl-CoA (R02765, EC 5.1.99.1). Catalysed by methylmalonyl-CoA/ethylmalonyl-CoA epimerase: mce (K1X11_001570).
3. (R)-Methylmalonyl-CoA <=> Succinyl-CoA (R00833, EC 5.4.99.2). Catalysed by methylmalonyl-CoA mutase: K1X11_001575, scpA (K1X11_001580).

Further reactions:
(2S)-Ethylmalonyl-CoA <=> (2R)-Ethylmalonyl-CoA (R09979, EC 5.1.99.1). Catalysed by methylmalonyl-CoA/ethylmalonyl-CoA epimerase: mce.
Glycolate + Oxygen <=> Glyoxylate + Hydrogen peroxide (R00475, EC 1.1.3.15). Catalysed by glycolate dehydrogenase FAD-linked subunit: K1X11_011800.
Hydrogen peroxide => Oxygen. 2 Hydrogen peroxide <=> Oxygen + 2 H2O (R00009, EC 1.11.1.6). Catalysed by catalase: K1X11_010475.
Glyoxylate + L-Glutamate => 2-Oxoglutarate + Glycine. Glycine + 2-Oxoglutarate <=> Glyoxylate + L-Glutamate (R00372, EC 2.6.1.-). Catalysed by 2-aminoadipate transaminase: K1X11_004375.
Glyoxylate => Glycine. L-Alanine + Glyoxylate <=> Pyruvate + Glycine (R00369, EC 2.6.1.-). Catalysed by 2-aminoadipate transaminase: K1X11_004375.
Glycine => L-Serine. 5,10-Methylenetetrahydrofolate + Glycine + H2O <=> Tetrahydrofolate + L-Serine (R00945, EC 2.1.2.1). Catalysed by glycine hydroxymethyltransferase: glyA (K1X11_004005).
Glycine => Ammonia. Glycine + Tetrahydrofolate + NAD+ <=> 5,10-Methylenetetrahydrofolate + Ammonia + CO2 + NADH + H+ (R01221, EC 1.4.1.27). Catalysed by glycine cleavage system P protein (glycine dehydrogenase): gcvP (K1X11_012540); dihydrolipoyl dehydrogenase: lpdA (K1X11_004460), lpdA (K1X11_008665); glycine cleavage system T protein (aminomethyltransferase): gcvT (K1X11_006630); glycine cleavage system H protein: gcvH (K1X11_006625).
Citrate <=> cis-Aconitate. Citrate <=> cis-Aconitate + H2O (R01325, EC 4.2.1.3). Catalysed by aconitate hydratase A / 2-methylisocitrate dehydratase: K1X11_023125.
cis-Aconitate <=> Isocitrate. Isocitrate <=> cis-Aconitate + H2O (R01900, EC 4.2.1.3). Catalysed by aconitate hydratase A / 2-methylisocitrate dehydratase: K1X11_023125.
(S)-Malate <=> Oxaloacetate. (S)-Malate + NAD+ <=> Oxaloacetate + NADH + H+ (R00342, EC 1.1.1.37). Catalysed by malate dehydrogenase: K1X11_016900.
Glycolate => Glyoxylate. Glycolate + Acceptor <=> Glyoxylate + Reduced acceptor (R00476, EC 1.1.99.14). Catalysed by glycolate dehydrogenase FAD-linked subunit: K1X11_011800.
L-Glutamate => L-Glutamine. ATP + L-Glutamate + Ammonia <=> ADP + Orthophosphate + L-Glutamine (R00253, EC 6.3.1.2). Catalysed by glutamine synthetase: K1X11_021950.
L-Glutamine + 2-Oxoglutarate => L-Glutamate. 2 L-Glutamate + 2 Oxidized ferredoxin <=> L-Glutamine + 2-Oxoglutarate + 2 Reduced ferredoxin + 2 H+ (R00021, EC 1.4.7.1). Catalysed by glutamate synthase (ferredoxin): gltB (K1X11_015050), gltB (K1X11_020750).
D-Glycerate => 2-Phospho-D-glycerate. D-Glycerate + ATP <=> 2-Phospho-D-glycerate + ADP (R08572, EC 2.7.1.165). Catalysed by glycerate 2-kinase: K1X11_019655.
Acetate => Acetyl-CoA. ATP + Acetate + CoA <=> AMP + Diphosphate + Acetyl-CoA (R00235, EC 6.2.1.1). Catalysed by acetyl-CoA synthetase: acs (K1X11_001795).
N-Formylderivatives => Formate. 10-Formyltetrahydrofolate + H2O <=> Formate + Tetrahydrofolate (R00944, EC 3.5.1.10). Catalysed by formyltetrahydrofolate deformylase: purU (K1X11_010085).
N-Formylderivatives => Formate. L-Formylkynurenine + H2O <=> Formate + L-Kynurenine (R01959, EC 3.5.1.9). Catalysed by arylformamidase: K1X11_012870.

The pathway described above: Glyoxylate and dicarboxylate metabolism - Actomonas aquatica
KEGG pathway aaqw00630
Class: Metabolism > Carbohydrate metabolism

Modules complete in this genome:
Glycine cleavage system (M00621)
